L-valine biosynthesis in Methylobacterium planeticum

Class: Amino-acid biosynthesis. Proteins placed by automatic annotation (unreviewed entries).

Sub-pathway: L-valine from pyruvate
Step 1 of 4: acetolactate synthase (EC 2.2.1.6). Genes: F6X51_19330 (A0A6N6MJZ9), ilvN (F6X51_19335, A0A6N6MMW4)
  2 pyruvate + H(+) = (2S)-2-acetolactate + CO2 [RHEA:25249]
Step 2 of 4: ketol-acid reductoisomerase (NADP(+)) (EC 1.1.1.86); ketol-acid reductoisomerase [NAD(P)(+)] (EC 1.1.1.383). Genes: ilvC (F6X51_19345, A0A6N6MQF1)
  (2R)-2,3-dihydroxy-3-methylbutanoate + NADP(+) = (2S)-2-acetolactate + NADPH + H(+) [RHEA:22068]
  (2R,3R)-2,3-dihydroxy-3-methylpentanoate + NADP(+) = (S)-2-ethyl-2-hydroxy-3-oxobutanoate + NADPH + H(+) [RHEA:13493]
Step 3 of 4: dihydroxy-acid dehydratase (EC 4.2.1.9). Genes: ilvD (F6X51_13635, A0A6N6MRZ8)
  (2R)-2,3-dihydroxy-3-methylbutanoate = 3-methyl-2-oxobutanoate + H2O [RHEA:24809]
  (2R,3R)-2,3-dihydroxy-3-methylpentanoate = (S)-3-methyl-2-oxopentanoate + H2O [RHEA:27694]
Step 4 of 4: branched-chain-amino-acid transaminase (EC 2.6.1.42). Genes: ilvE (F6X51_10425, A0A6N6MR26)
  L-leucine + 2-oxoglutarate = 4-methyl-2-oxopentanoate + L-glutamate [RHEA:18321]
  L-valine + 2-oxoglutarate = 3-methyl-2-oxobutanoate + L-glutamate [RHEA:24813]
  L-isoleucine + 2-oxoglutarate = (S)-3-methyl-2-oxopentanoate + L-glutamate [RHEA:24801]
